Calvin cycle in Mesorhizobium alhagi CCNWXJ12-2

Class: Carbohydrate biosynthesis. Proteins placed by automatic annotation (unreviewed entries).

Member: fructose-bisphosphate aldolase (EC 4.1.2.13). Genes: MAXJ12_13571 (H0HRC9)
  beta-D-fructose 1,6-bisphosphate = D-glyceraldehyde 3-phosphate + dihydroxyacetone phosphate [RHEA:14729]
